Organism: Caedimonas varicaedens. Proteins placed by automatic annotation (unreviewed entries).

Member: triose-phosphate isomerase (EC 5.3.1.1). Genes: tpiA (Cva_01319, A0A0K8MDN1)
  D-glyceraldehyde 3-phosphate = dihydroxyacetone phosphate [RHEA:18585]

Pathway: gluconeogenesis (carbohydrate biosynthesis) in Caedimonas varicaedens.
